octanoyl-[acyl-carrier protein] biosynthesis (mitochondria, yeast)

Organism: Vitis vinifera
Source: GrapeCyc enzyme list, placed on PMN pathways by enzyme name (computationally predicted pathway/genome database)

Identifier: PWY-7388
Synonyms: octanoyl-ACP biosynthesis (mitochondria, yeast)
Pathway class: Fatty Acid Biosynthesis
Evidence in the reference record: computational

Reaction steps:
1. ATP + acetyl-CoA + hydrogen carbonate => ADP + phosphate + malonyl-CoA + H+ (EC 6.4.1.2; ACETYL-COA-CARBOXYLTRANSFER-RXN)
   enzyme: acetyl-CoA carboxylase, encoded by Vitvi18g00368, Vitvi07g02450, Vitvi07g03001, Vitvi07g04437, Vitvi08g01319, Vitvi15g01168, Vitvi09g00529, Vitvi14g02043, Vitvi03g04486, Vitvi00g04190, Vitvi04g04430, Vitvi11g00926, Vitvi14g04699, Vitvi04g01193
2. malonyl-CoA + a soluble [acyl-carrier protein] => coenzyme A + a malonyl-[acp] (EC 2.3.1.39; MALONYL-COA-ACP-TRANSACYL-RXN)
   enzyme: [acyl-carrier-protein] S-malonyltransferase, encoded by Vitvi06g00723
   follows step 8, 7, 3
3. an acetyl-[acp] + a malonyl-[acp] + H+ => a soluble [acyl-carrier protein] + an acetoacetyl-[acp] + CO2 (EC 2.3.1.41, 2.3.1.179; 3-OXOACYL-ACP-SYNTH-BASE-RXN)
   no enzyme is linked to this step in the database
4. an acetoacetyl-[acp] + NADPH + H+ => a (3R)-3-hydroxybutanoyl-[acp] + NADP+ (EC 1.1.1.100; RXN-9514)
   no enzyme is linked to this step in the database
5. a (3R)-3-hydroxybutanoyl-[acp] => H2O + a (2E)-but-2-enoyl-[acp] (EC 4.2.1.59; 4.2.1.58-RXN)
   no enzyme is linked to this step in the database
6. a (2E)-but-2-enoyl-[acp] + NADPH + H+ => a butanoyl-[acp] + NADP+ (EC 1.3.1.39, 1.3.1.10; RXN-9515)
   no enzyme is linked to this step in the database
7. a butanoyl-[acp] + a malonyl-[acp] + H+ => a 3-oxohexanoyl-[acp] + CO2 + a soluble [acyl-carrier protein] (EC 2.3.1.179, 2.3.1.41; RXN-9516)
   no enzyme is linked to this step in the database
   follows step 2
8. a 3-oxohexanoyl-[acp] + 2 NADPH + 3 H+ + a malonyl-[acp] => a 3-oxooctanoyl-[acp] + 2 NADP+ + H2O + CO2 + a soluble [acyl-carrier protein] (RXN-14972)
   no enzyme is linked to this step in the database
   follows step 2
9. a 3-oxooctanoyl-[acp] + 2 NADPH + 2 H+ => an octanoyl-[acp] + 2 NADP+ + H2O (RXN-14973)
   no enzyme is linked to this step in the database

Genes (15): Vitvi18g00368, Vitvi07g02450, Vitvi07g03001, Vitvi07g04437, Vitvi08g01319, Vitvi15g01168, Vitvi09g00529, Vitvi14g02043, Vitvi03g04486, Vitvi00g04190, Vitvi04g04430, Vitvi11g00926, Vitvi14g04699, Vitvi04g01193, Vitvi06g00723
